Chorismate biosynthesis in Desulforamulus ferrireducens

Class: Metabolic intermediate biosynthesis. Proteins placed by automatic annotation (unreviewed entries).

Sub-pathway: chorismate from D-erythrose 4-phosphate and phosphoenolpyruvate
Step 2 of 7: 3-dehydroquinate synthase (EC 4.2.3.4). Genes: aroB (B0537_04855, A0A1S6IUM1)
  7-phospho-2-dehydro-3-deoxy-D-arabino-heptonate = 3-dehydroquinate + phosphate [RHEA:21968]
Step 3 of 7: 3-dehydroquinate dehydratase (EC 4.2.1.10). Genes: aroQ (B0537_04935, A0A1S6IUM9)
  3-dehydroquinate = 3-dehydroshikimate + H2O [RHEA:21096]
Step 4 of 7: shikimate dehydrogenase (NADP(+)) (EC 1.1.1.25). Genes: aroE (B0537_04840, A0A1S6IUL9)
  shikimate + NADP(+) = 3-dehydroshikimate + NADPH + H(+) [RHEA:17737]
Step 5 of 7: shikimate kinase (EC 2.7.1.71). Genes: aroK (B0537_04850, A0A1S6IUM3)
  shikimate + ATP = 3-phosphoshikimate + ADP + H(+) [RHEA:13121]
Step 6 of 7: 3-phosphoshikimate 1-carboxyvinyltransferase (EC 2.5.1.19). Genes: aroA (B0537_05505, A0A1S6IUY2)
  3-phosphoshikimate + phosphoenolpyruvate = 5-O-(1-carboxyvinyl)-3-phosphoshikimate + phosphate [RHEA:21256]
Step 7 of 7: chorismate synthase (EC 4.2.3.5). Genes: aroC (B0537_04845, A0A1S6IUL0)
  5-O-(1-carboxyvinyl)-3-phosphoshikimate = chorismate + phosphate [RHEA:21020]
